KDO(2)-lipid A biosynthesis in Halomonas lysinitropha

Class: Glycolipid biosynthesis. Proteins placed by automatic annotation (unreviewed entries).

Sub-pathway: KDO(2)-lipid A from CMP-3-deoxy-D-manno-octulosonate and lipid IV(A)
Step 3 of 4: Kdo2-lipid IVA acyltransferase (EC 2.3.1.241). Genes: htrB_1 (HALO32_01310, A0A5K1I179)
  an alpha-Kdo-(2->4)-alpha-Kdo-(2->6)-lipid IVA + a fatty acyl-[ACP] = an alpha-Kdo-(2->4)-alpha-Kdo-(2->6)-(acyl)-lipid IVA + holo-[ACP] [RHEA:69396]

Not placed at a step:
Other members. Genes: acpP_2 (HALO32_02334, A0A5K1I7X2)
